A KEGG organism pathway
Organism: Lactobacillus acidophilus La-14 (Prokaryotes > Bacteria > Bacilli > Lactobacillus)
Projected from a reference pathway through KEGG orthologs, so not all of it need apply to this organism.

[Genes]
LA14_0914: Choloylglycine hydrolase [K01442; EC 3.5.1.24]
LA14_1092: Choloylglycine hydrolase [K01442; EC 3.5.1.24]

The pathway described above: Secondary bile acid biosynthesis - Lactobacillus acidophilus La-14
KEGG pathway lad00121
Class: Metabolism > Lipid metabolism
